Tetrahydrofolate interconversion in Chitinophaga silvisoli

Class: One-carbon metabolism. Proteins placed by automatic annotation (unreviewed entries).

Member: glycine hydroxymethyltransferase (EC 2.1.2.1). Genes: glyA (DXN04_15245, A0A3E1P359)
  (6R)-5,10-methylene-5,6,7,8-tetrahydrofolate + glycine + H2O = (6S)-5,6,7,8-tetrahydrofolate + L-serine [RHEA:15481]
Member: methylenetetrahydrofolate reductase (NADH) (EC 1.5.1.54); methylenetetrahydrofolate reductase [NAD(P)H] (EC 1.5.1.20). Genes: metF (DXN04_09850, A0A3E1P682)
  (6S)-5-methyl-5,6,7,8-tetrahydrofolate + NAD(+) = (6R)-5,10-methylene-5,6,7,8-tetrahydrofolate + NADH + H(+) [RHEA:19821]
Member: methylenetetrahydrofolate dehydrogenase (NADP(+)) (EC 1.5.1.5); methenyltetrahydrofolate cyclohydrolase (EC 3.5.4.9). Genes: folD (DXN04_13285, A0A3E1P299)
  (6R)-5,10-methylene-5,6,7,8-tetrahydrofolate + NADP(+) = (6R)-5,10-methenyltetrahydrofolate + NADPH [RHEA:22812]
  (6R)-5,10-methenyltetrahydrofolate + H2O = (6R)-10-formyltetrahydrofolate + H(+) [RHEA:23700]
Other members. Genes: DXN04_04765 (A0A3E1P9E7)
